Multi-process regulation > circadian clock system > morning element regulation > repression factor (CHE)
Cenchrus purpureus, MapMan bin assignment (PLAZA 5.0)

Identifier: 27.1.5.3
Parent bin: Multi-process regulation > circadian clock system > morning element regulation

Genes assigned to this bin (1):
- GWHGAORA025885
